Arginine degradation

Organism: Secale cereale
Source: Plant Reactome R-SCR-1119289; GO: obsolete L-arginine catabolic process to proline via ornithine (GO:0010121)

Inferred computationally, by protein orthology, from the curated rice pathway; names of forms and residue numbers follow that pathway's proteins.

Part of: Amino acid biosynthesis

Steps, following the curated links (steps without a link are placed after those that make their inputs):

Reaction 1: Conversion of arginine to ornithine
H2O + L-Arg -> Urea + L-Orn
Location: mitochondrial matrix
Catalysed by: SECCE7Rv1G0521490, arginase activity (EC 3.5.3.1)
Where:
  L-Arg = L-argininium(1+)
  L-Orn = L-ornithinium(1+)
Next: step 2

Reaction 2: Conversion of ornithine to glutamate g-semialdehyde
L-Orn + 2OG -> L-Glu5S + L-Glu
Location: mitochondrial matrix
Catalysed by: SECCE5Rv1G0350990, L-ornithine transaminase activity (EC 2.6.1.13)
Where:
  2OG = 2-oxoglutarate(2-)
  L-Glu5S = L-glutamic 5-semialdehyde zwitterion
  L-Glu = L-glutamate(1-)

Reaction 3: Conversion of P5C to L-Pro
1PYR-5COOH + NAD(P)H + H+ -> L-Pro + NAD(P)+
Location: cytosol
Catalysed by: SECCE6Rv1G0430560, pyrroline-5-carboxylate reductase activity (EC 1.5.1.2)
Where:
  1PYR-5COOH = (S)-1-pyrroline-5-carboxylate
  L-Pro = L-proline zwitterion

Reaction 4: Conversion of P5C to glutamate
1PYR-5COOH + NAD+ -> NADH + H+ + L-Glu
Location: mitochondrial matrix
Catalysed by: SECCE1Rv1G0051020, L-glutamate gamma-semialdehyde dehydrogenase (NAD+) activity (EC 1.2.1.88)

Members (4): SECCE1Rv1G0051020, SECCE5Rv1G0350990, SECCE6Rv1G0430560, SECCE7Rv1G0521490